Citrate cycle (TCA cycle) - Ruegeria sp. THAF33
KEGG pathway rut00020
Organism: Ruegeria sp. THAF33 (Prokaryotes > Bacteria > Alphaproteobacteria > Ruegeria)
Derived from the reference map by orthology, which does not show that the pathway is active here.
Class: Metabolism > Carbohydrate metabolism

The citrate cycle (TCA cycle, Krebs cycle) is an important aerobic pathway for the final steps of the oxidation of carbohydrates and fatty acids. The cycle starts with acetyl-CoA, the activated form of acetate, derived from glycolysis and pyruvate oxidation for carbohydrates and from beta oxidation of fatty acids. The two-carbon acetyl group in acetyl-CoA is transferred to the four-carbon compound of oxaloacetate to form the six-carbon compound of citrate. In a series of reactions two carbons in citrate are oxidized to CO2 and the reaction pathway supplies NADH for use in the oxidative phosphorylation and other metabolic processes. The pathway also supplies important precursor metabolites including 2-oxoglutarate. At the end of the cycle the remaining four-carbon part is transformed back to oxaloacetate. According to the genome sequence data, many organisms seem to lack genes for the full cycle, but contain genes for specific segments.

## Citrate cycle (TCA cycle, Krebs cycle) (module M00009, complete in this genome)
1. Acetyl-CoA + Oxaloacetate <=> Citrate. Citrate + CoA <=> Acetyl-CoA + H2O + Oxaloacetate (R00351, EC 2.3.3.1). Catalysed by citrate synthase: gltA2 (FIU92_08290).
2. Citrate <=> Isocitrate. Citrate <=> cis-Aconitate + H2O (R01325, EC 4.2.1.3). Catalysed by aconitate hydratase: acnA (FIU92_09730); aconitate hydratase 2 / 2-methylisocitrate dehydratase: acnB (FIU92_00405). Then: Isocitrate <=> cis-Aconitate + H2O (R01900, EC 4.2.1.3). Catalysed by aconitate hydratase: acnA; aconitate hydratase 2 / 2-methylisocitrate dehydratase: acnB. Alternatively: Citrate <=> Isocitrate (R01324, EC 4.2.1.3). Catalysed by aconitate hydratase: acnA; aconitate hydratase 2 / 2-methylisocitrate dehydratase: acnB.
3. Isocitrate => 2-Oxoglutarate. Isocitrate + NADP+ <=> Oxalosuccinate + NADPH + H+ (R01899, EC 1.1.1.42). Catalysed by isocitrate dehydrogenase: icd (FIU92_19090). Then: Oxalosuccinate <=> 2-Oxoglutarate + CO2 (R00268, EC 1.1.1.42). Catalysed by isocitrate dehydrogenase: icd. Alternatively: Isocitrate + NADP+ <=> 2-Oxoglutarate + CO2 + NADPH + H+ (R00267, EC 1.1.1.42). Catalysed by isocitrate dehydrogenase: icd.
4. 2-Oxoglutarate + Enzyme N6-(lipoyl)lysine => [Dihydrolipoyllysine-residue succinyltransferase] S-succinyldihydrolipoyllysine. 2-Oxoglutarate + Thiamin diphosphate <=> 3-Carboxy-1-hydroxypropyl-ThPP + CO2 (R00621, EC 1.2.4.2). Catalysed by 2-oxoglutarate dehydrogenase E1 component: sucA (FIU92_01275). Then: 3-Carboxy-1-hydroxypropyl-ThPP + Enzyme N6-(lipoyl)lysine <=> [Dihydrolipoyllysine-residue succinyltransferase] S-succinyldihydrolipoyllysine + Thiamin diphosphate (R03316, EC 1.2.4.2). Catalysed by 2-oxoglutarate dehydrogenase E1 component: sucA. Alternatively: 2-Oxoglutarate + Enzyme N6-(lipoyl)lysine <=> [Dihydrolipoyllysine-residue succinyltransferase] S-succinyldihydrolipoyllysine + CO2 (R01700, EC 1.2.4.2). Catalysed by 2-oxoglutarate dehydrogenase E1 component: sucA.
5. [Dihydrolipoyllysine-residue succinyltransferase] S-succinyldihydrolipoyllysine <=> Succinyl-CoA + Enzyme N6-(dihydrolipoyl)lysine. Succinyl-CoA + Enzyme N6-(dihydrolipoyl)lysine <=> CoA + [Dihydrolipoyllysine-residue succinyltransferase] S-succinyldihydrolipoyllysine (R02570, EC 2.3.1.61). Catalysed by 2-oxoglutarate dehydrogenase E2 component (dihydrolipoamide succinyltransferase): sucB (FIU92_01270).
6. Enzyme N6-(dihydrolipoyl)lysine <=> Enzyme N6-(lipoyl)lysine. Enzyme N6-(dihydrolipoyl)lysine + NAD+ <=> Enzyme N6-(lipoyl)lysine + NADH + H+ (R07618, EC 1.8.1.4). Catalysed by dihydrolipoyl dehydrogenase: lpd2 (FIU92_09330), lpd3 (FIU92_19825), lpd1 (FIU92_01260).
7. Succinyl-CoA <=> Succinate. ATP + Succinate + CoA <=> ADP + Orthophosphate + Succinyl-CoA (R00405, EC 6.2.1.5). Catalysed by succinyl-CoA synthetase alpha subunit: sucD1 (FIU92_01290); succinyl-CoA synthetase beta subunit: sucC1 (FIU92_01300).
8. Succinate <=> Fumarate. Quinone + Succinate <=> Hydroquinone + Fumarate (R02164, EC 1.3.5.1). Catalysed by succinate dehydrogenase flavoprotein subunit: sdhA (FIU92_01355); succinate dehydrogenase iron-sulfur subunit: sdhB (FIU92_01370); succinate dehydrogenase cytochrome b subunit: sdhC (FIU92_01345); succinate dehydrogenase membrane anchor subunit: FIU92_01350.
9. Fumarate <=> (S)-Malate. (S)-Malate <=> Fumarate + H2O (R01082, EC 4.2.1.2). Catalysed by fumarate hydratase, class II: fumC (FIU92_07190).
10. (S)-Malate <=> Oxaloacetate. (S)-Malate + NAD+ <=> Oxaloacetate + NADH + H+ (R00342, EC 1.1.1.37). Catalysed by malate dehydrogenase: mdh2 (FIU92_05010), mdh1 (FIU92_01305).

## Pyruvate oxidation, pyruvate => acetyl-CoA (module M00307, complete in this genome)
1. Pyruvate + Thiamin diphosphate => 2-(alpha-Hydroxyethyl)thiamine diphosphate. Pyruvate + Thiamin diphosphate <=> 2-(alpha-Hydroxyethyl)thiamine diphosphate + CO2 (R00014, EC 1.2.4.1). Catalysed by pyruvate dehydrogenase E1 component subunit alpha: acoA (FIU92_09415); pyruvate dehydrogenase E1 component subunit beta: bfmBAB (FIU92_09420); pyruvate dehydrogenase E1 component: aceE (FIU92_20730).
2. 2-(alpha-Hydroxyethyl)thiamine diphosphate + Enzyme N6-(lipoyl)lysine <=> [Dihydrolipoyllysine-residue acetyltransferase] S-acetyldihydrolipoyllysine + Thiamin diphosphate (R03270, EC 1.2.4.1). Catalysed by pyruvate dehydrogenase E1 component subunit alpha: acoA; pyruvate dehydrogenase E1 component subunit beta: bfmBAB; pyruvate dehydrogenase E1 component: aceE.
3. [Dihydrolipoyllysine-residue acetyltransferase] S-acetyldihydrolipoyllysine <=> Acetyl-CoA + Enzyme N6-(dihydrolipoyl)lysine. Acetyl-CoA + Enzyme N6-(dihydrolipoyl)lysine <=> CoA + [Dihydrolipoyllysine-residue acetyltransferase] S-acetyldihydrolipoyllysine (R02569, EC 2.3.1.12). Catalysed by pyruvate dehydrogenase E2 component (dihydrolipoyllysine-residue acetyltransferase): pdhC (FIU92_09425).
- Alternative to steps 1-3: Pyruvate => Acetyl-CoA. Pyruvate + CoA + NAD+ <=> Acetyl-CoA + CO2 + NADH + H+ (R00209, EC 1.2.1.104). Catalysed by pyruvate dehydrogenase E1 component subunit alpha: acoA; pyruvate dehydrogenase E1 component subunit beta: bfmBAB; pyruvate dehydrogenase E1 component: aceE; dihydrolipoyl dehydrogenase: lpd2, lpd3, lpd1; pyruvate dehydrogenase E2 component (dihydrolipoyllysine-residue acetyltransferase): pdhC.
4. Enzyme N6-(dihydrolipoyl)lysine <=> Enzyme N6-(lipoyl)lysine. Reaction R07618 (lpd2, lpd3, lpd1), as in step 6 of module M00009.

## Further reactions
- Oxaloacetate => Phosphoenolpyruvate. ATP + Oxaloacetate <=> ADP + Phosphoenolpyruvate + CO2 (R00341, EC 4.1.1.49). Catalysed by phosphoenolpyruvate carboxykinase (ATP): pckA (FIU92_02805).
- Pyruvate => Oxaloacetate. ATP + Pyruvate + HCO3- <=> ADP + Orthophosphate + Oxaloacetate (R00344, EC 6.4.1.1). Catalysed by pyruvate carboxylase: cfiB (FIU92_11485).

## Compounds on the reference map, across all species
Pyruvate; Acetyl-CoA; 2-Oxoglutarate; Oxaloacetate; Succinate; Thiamin diphosphate; Phosphoenolpyruvate; Succinyl-CoA; Fumarate; (S)-Malate; Citrate; Isocitrate; cis-Aconitate; 2-(alpha-Hydroxyethyl)thiamine diphosphate; Oxalosuccinate; 3-Carboxy-1-hydroxypropyl-ThPP; Enzyme N6-(lipoyl)lysine; Enzyme N6-(dihydrolipoyl)lysine; [Dihydrolipoyllysine-residue succinyltransferase] S-succinyldihydrolipoyllysine; [Dihydrolipoyllysine-residue acetyltransferase] S-acetyldihydrolipoyllysine

## Modules complete in this genome
- Citrate cycle, first carbon oxidation, oxaloacetate => 2-oxoglutarate (M00010)
- Citrate cycle, second carbon oxidation, 2-oxoglutarate => oxaloacetate (M00011)
- Gluconeogenesis, oxaloacetate => fructose-6P (M00003)
- Citrate cycle (TCA cycle, Krebs cycle) (M00009)
- Pyruvate oxidation, pyruvate => acetyl-CoA (M00307)

## Related pathways
- Glycolysis / Gluconeogenesis; Ascorbate and aldarate metabolism; Fatty acid biosynthesis; Fatty acid degradation; Oxidative phosphorylation; Arginine biosynthesis; Alanine, aspartate and glutamate metabolism; Valine, leucine and isoleucine degradation; Tyrosine metabolism; D-Amino acid metabolism; Glyoxylate and dicarboxylate metabolism
